# Chromatin organisation > post-translational histone modification > histone lysine methylation > class-I histone methyltransferase activities > PRC2 histone methylation complex > associated protein factors > PRC2-VRN-interacting factor (VIN3/VEL)

Organism: Oryza sativa Kitaake
Source: MapMan bin assignment (PLAZA 5.0)

Genes assigned to this bin (4):
- OsKitaake02g042100
- OsKitaake08g070600
- OsKitaake05g033300
- OsKitaake12g161300

Identifier: 12.3.3.2.1.2.2
Parent bin: Chromatin organisation > post-translational histone modification > histone lysine methylation > class-I histone methyltransferase activities > PRC2 histone methylation complex > associated protein factors
